AMP biosynthesis via de novo pathway in Corynebacterium kutscheri

Class: Purine metabolism. Proteins placed by automatic annotation (unreviewed entries).

Sub-pathway: AMP from IMP
Step 1 of 2: adenylosuccinate synthase (EC 6.3.4.4). Genes: purA (UL82_09395, A0A0F6R0Z9)
  IMP + L-aspartate + GTP = N(6)-(1,2-dicarboxyethyl)-AMP + GDP + phosphate + 2 H(+) [RHEA:15753]
Step 2 of 2: adenylosuccinate lyase (EC 4.3.2.2). Genes: purB (UL82_02785, A0A0F6TCK4)
  N(6)-(1,2-dicarboxyethyl)-AMP = fumarate + AMP [RHEA:16853]
  (2S)-2-[5-amino-1-(5-phospho-beta-D-ribosyl)imidazole-4-carboxamido]succinate = 5-amino-1-(5-phospho-beta-D-ribosyl)imidazole-4-carboxamide + fumarate [RHEA:23920]
